L-lysine biosynthesis via DAP pathway in Puia dinghuensis

Class: Amino-acid biosynthesis. Proteins placed by automatic annotation (unreviewed entries).

Sub-pathway: (S)-tetrahydrodipicolinate from L-aspartate
Step 1 of 4: aspartate kinase (EC 2.7.2.4). Genes: GCM10011511_29670 (A0A8J2UDV8), lysC (GCM10011511_20210, A0A8J2XQX0)
  L-aspartate + ATP = 4-phospho-L-aspartate + ADP [RHEA:23776]
Step 1 of 4: aspartate kinase (EC 2.7.2.4); homoserine dehydrogenase (EC 1.1.1.3). Genes: thrA (GCM10011511_43730, A0A8J2UGV1)
  L-aspartate + ATP = 4-phospho-L-aspartate + ADP [RHEA:23776]
  L-homoserine + NADP(+) = L-aspartate 4-semialdehyde + NADPH + H(+) [RHEA:15761]
  L-homoserine + NAD(+) = L-aspartate 4-semialdehyde + NADH + H(+) [RHEA:15757]
Step 2 of 4: aspartate-semialdehyde dehydrogenase (EC 1.2.1.11). Genes: asd (GCM10011511_39840, A0A8J2UGG7)
  L-aspartate 4-semialdehyde + phosphate + NADP(+) = 4-phospho-L-aspartate + NADPH + H(+) [RHEA:24284]
Step 3 of 4: 4-hydroxy-tetrahydrodipicolinate synthase (EC 4.3.3.7). Genes: dapA (GCM10011511_56890, A0A8J2UJ17)
  L-aspartate 4-semialdehyde + pyruvate = (2S,4S)-4-hydroxy-2,3,4,5-tetrahydrodipicolinate + H2O + H(+) [RHEA:34171]
Step 4 of 4: 4-hydroxy-tetrahydrodipicolinate reductase (EC 1.17.1.8). Genes: dapB (GCM10011511_07760, A0A8J2U990)
  (S)-2,3,4,5-tetrahydrodipicolinate + NADP(+) + H2O = (2S,4S)-4-hydroxy-2,3,4,5-tetrahydrodipicolinate + NADPH + H(+) [RHEA:35331]
  (S)-2,3,4,5-tetrahydrodipicolinate + NAD(+) + H2O = (2S,4S)-4-hydroxy-2,3,4,5-tetrahydrodipicolinate + NADH + H(+) [RHEA:35323]

Sub-pathway: DL-2,6-diaminopimelate from LL-2,6-diaminopimelate
Step 1 of 1: diaminopimelate epimerase (EC 5.1.1.7). Genes: dapF (GCM10011511_17840, A0A8J2UBM4)
  (2S,6S)-2,6-diaminopimelate = meso-2,6-diaminopimelate [RHEA:15393]

Sub-pathway: L-lysine from DL-2,6-diaminopimelate
Step 1 of 1: diaminopimelate decarboxylase (EC 4.1.1.20). Genes: lysA (GCM10011511_28030, A0A8J2UDQ9)
  meso-2,6-diaminopimelate + H(+) = L-lysine + CO2 [RHEA:15101]
